Mdfic
Organism: Mus musculus (translated from human by orthology)
Identifier: Q8BX65
Protein name: MyoD family inhibitor domain-containing protein

Regulation collected from pathway and interaction resources:
Ar (Androgen receptor) regulates transcription of Mdfic [HTRIdb; PMID 20610535]
Foxp3 (Forkhead box protein P3) regulates transcription of Mdfic [HTRIdb; PMID 20554955]